S-adenosylmethioninamine biosynthesis in Baudoinia panamericana UAMH 10762

Class: Amine and polyamine biosynthesis. Proteins placed by automatic annotation (unreviewed entries).

Other members. Genes: BAUCODRAFT_215943 (M2MR68)
